Pathway: Phosphonate and phosphinate metabolism - Runella rosea
KEGG pathway run00440
Organism: Runella rosea (Prokaryotes > Bacteria > Bacteroidota > Runella)
Genes are placed on KEGG's reference pathway by orthology. The organism may not use every step.
Class: Metabolism > Metabolism of other amino acids

## Reactions
  alpha-D-Ribose 1,2-cyclic phosphate 5-phosphate => D-Ribose 1,5-bisphosphate. alpha-D-Ribose 1,2-cyclic phosphate 5-phosphate + H2O <=> D-Ribose 1,5-bisphosphate (R10205, EC 3.1.4.55). Catalysed by phosphoribosyl 1,2-cyclic phosphate phosphodiesterase: DR864_26010.
  N-Monomethyl-2-aminoethylphosphonate => Phosphonoacetaldehyde. N-Monomethyl-2-aminoethylphosphonate + Oxygen + H2O <=> Phosphonoacetaldehyde + Methylamine + Hydrogen peroxide (R13384, EC 1.5.3.27). Catalysed by 2-(methylaminoethyl)phosphonate oxidase: DR864_01380.
  (2-Amino-1-hydroxyethyl)phosphonate => Glycine. (2-Amino-1-hydroxyethyl)phosphonate + Oxygen <=> Glycine + Orthophosphate (R10722, EC 1.13.11.78). Catalysed by 2-amino-1-hydroxyethylphosphonate dioxygenase (glycine-forming): DR864_01355.
  2-Aminoethylphosphonate => 2-Acetamidoethylphosphonate. Acetyl-CoA + 2-Aminoethylphosphonate <=> 2-Acetamidoethylphosphonate + CoA (R11479, EC 2.3.1.280). Catalysed by (aminoalkyl)phosphonate N-acetyltransferase / [protein]-L-lysine N-acetyltransferase: DR864_00580.
  (1R)-(2-Amino-1-hydroxyethyl)phosphonate => Phosphonoacetaldehyde. (1R)-(2-Amino-1-hydroxyethyl)phosphonate <=> Phosphonoacetaldehyde + Ammonia (R13195, EC 4.3.1.33). Catalysed by (R)-1-hydroxy-2-aminoethylphosphonate ammonia-lyase: DR864_26240.
  2-Aminoethylphosphonate => Phosphonoacetaldehyde. 2-Aminoethylphosphonate + Oxygen + H2O <=> Phosphonoacetaldehyde + Ammonia + Hydrogen peroxide (R13389, EC 1.5.3.27). Catalysed by 2-(methylaminoethyl)phosphonate oxidase: DR864_01380.
